A KEGG organism pathway
Organism: Candidatus Phaeomarinibacter ectocarpi (Prokaryotes > Bacteria > Alphaproteobacteria > Phaeomarinibacter)
Projected from a reference pathway through KEGG orthologs, so not all of it need apply to this organism.

[Genes]
BN1012_Phect1588: Endonuclease III [K10773; EC 3.2.2.-, 4.2.99.18]
BN1012_Phect2247: A/G-specific adenine glycosylase [K03575; EC 3.2.2.31]
BN1012_Phect1678: Formamidopyrimidine-DNA glycosylase (EC 3.2.2.23) [K10563; EC 3.2.2.23, 4.2.99.18]
BN1012_Phect1019: DNA-3-methyladenine glycosylase II [K01247; EC 3.2.2.21]
BN1012_Phect2287: DNA-3-methyladenine glycosylase [K01246; EC 3.2.2.20]
BN1012_Phect2256: Uracil-DNA glycosylase, family 4 [K21929; EC 3.2.2.27]
BN1012_Phect3185: Uracil-DNA glycosylase, family 5 [K21929; EC 3.2.2.27]
BN1012_Phect3017: Exodeoxyribonuclease III [K01142; EC 3.1.11.2]
BN1012_Phect1530: Exodeoxyribonuclease III [K01142; EC 3.1.11.2]
BN1012_Phect1870: DNA polymerase I [K02335; EC 2.7.7.7]
BN1012_Phect3089: Single-stranded-DNA-specific exonuclease RecJ [K07462; EC 3.1.-.-]
BN1012_Phect454: DNA ligase [K01972; EC 6.5.1.2]

Name of this pathway: Base excision repair - Candidatus Phaeomarinibacter ectocarpi
KEGG pathway pect03410
Class: Genetic Information Processing > Replication and repair

Base excision repair (BER) is the predominant DNA damage repair pathway for the processing of small base lesions, derived from oxidation and alkylation damages. BER is normally defined as DNA repair initiated by lesion-specific DNA glycosylases and completed by either of the two sub-pathways: short-patch BER where only one nucleotide is replaced and long-patch BER where 2-13 nucleotides are replaced. Each sub-pathway of BER relies on the formation of protein complexes that assemble at the site of the DNA lesion and facilitate repair in a coordinated fashion. This process of complex formation appears to provide an increase in specificity and efficiency to the BER pathway, thereby facilitating the maintenance of genome integrity by preventing the accumulation of highly toxic repair intermediates.
